Gluconeogenesis in Microbacterium aurum

Class: Carbohydrate biosynthesis. Proteins placed by automatic annotation (unreviewed entries).

Member: phosphoenolpyruvate carboxykinase (GTP) (EC 4.1.1.32). Genes: pckG (BOH66_13270, A0A1P8UAG5)
  oxaloacetate + GTP = phosphoenolpyruvate + GDP + CO2 [RHEA:10388]
Member: fructose-bisphosphatase (EC 3.1.3.11). Genes: BOH66_07180 (A0A1P8U7G4)
  beta-D-fructose 1,6-bisphosphate + H2O = beta-D-fructose 6-phosphate + phosphate [RHEA:11064]
Member: glucose-6-phosphate isomerase (EC 5.3.1.9). Genes: pgi (BOH66_03825, A0A1P8UC48)
  alpha-D-glucose 6-phosphate = beta-D-fructose 6-phosphate [RHEA:11816]
Member: triose-phosphate isomerase (EC 5.3.1.1). Genes: tpiA (BOH66_10750, A0A1P8U9C0)
  D-glyceraldehyde 3-phosphate = dihydroxyacetone phosphate [RHEA:18585]
Member: pyruvate carboxylase (EC 6.4.1.1). Genes: BOH66_11110 (A0A1P8UCL4)
  hydrogencarbonate + pyruvate + ATP = oxaloacetate + ADP + phosphate + H(+) [RHEA:20844]
